# Citrate cycle (TCA cycle) - Virgibacillus sp. 6R
KEGG pathway vig00020
Organism: Virgibacillus sp. 6R (Prokaryotes > Bacteria > Bacilli > Virgibacillus)
The steps and any description are KEGG's general ones. This genome's genes are matched to them by orthology.
Class: Metabolism > Carbohydrate metabolism

The citrate cycle (TCA cycle, Krebs cycle) is an important aerobic pathway for the final steps of the oxidation of carbohydrates and fatty acids. The cycle starts with acetyl-CoA, the activated form of acetate, derived from glycolysis and pyruvate oxidation for carbohydrates and from beta oxidation of fatty acids. The two-carbon acetyl group in acetyl-CoA is transferred to the four-carbon compound of oxaloacetate to form the six-carbon compound of citrate. In a series of reactions two carbons in citrate are oxidized to CO2 and the reaction pathway supplies NADH for use in the oxidative phosphorylation and other metabolic processes. The pathway also supplies important precursor metabolites including 2-oxoglutarate. At the end of the cycle the remaining four-carbon part is transformed back to oxaloacetate. According to the genome sequence data, many organisms seem to lack genes for the full cycle, but contain genes for specific segments.

Citrate cycle (TCA cycle, Krebs cycle) (module M00009, complete in this genome)
1. Acetyl-CoA + Oxaloacetate <=> Citrate. Citrate + CoA <=> Acetyl-CoA + H2O + Oxaloacetate (R00351, EC 2.3.3.1, 2.3.3.5). Catalysed by citrate synthase: BKP57_05660, BKP57_02515.
2. Citrate <=> Isocitrate. Citrate <=> cis-Aconitate + H2O (R01325, EC 4.2.1.3). Catalysed by aconitate hydratase: BKP57_20685. Then: Isocitrate <=> cis-Aconitate + H2O (R01900, EC 4.2.1.3). Catalysed by aconitate hydratase: BKP57_20685. Alternatively: Citrate <=> Isocitrate (R01324, EC 4.2.1.3). Catalysed by aconitate hydratase: BKP57_20685.
3. Isocitrate => 2-Oxoglutarate. Isocitrate + NADP+ <=> Oxalosuccinate + NADPH + H+ (R01899, EC 1.1.1.42). Catalysed by isocitrate dehydrogenase: BKP57_02510. Then: Oxalosuccinate <=> 2-Oxoglutarate + CO2 (R00268, EC 1.1.1.42). Catalysed by isocitrate dehydrogenase: BKP57_02510. Alternatively: Isocitrate + NADP+ <=> 2-Oxoglutarate + CO2 + NADPH + H+ (R00267, EC 1.1.1.42). Catalysed by isocitrate dehydrogenase: BKP57_02510.
4. 2-Oxoglutarate + Enzyme N6-(lipoyl)lysine => [Dihydrolipoyllysine-residue succinyltransferase] S-succinyldihydrolipoyllysine. 2-Oxoglutarate + Thiamin diphosphate <=> 3-Carboxy-1-hydroxypropyl-ThPP + CO2 (R00621, EC 1.2.4.2). Catalysed by 2-oxoglutarate dehydrogenase E1 component: BKP57_04210. Then: 3-Carboxy-1-hydroxypropyl-ThPP + Enzyme N6-(lipoyl)lysine <=> [Dihydrolipoyllysine-residue succinyltransferase] S-succinyldihydrolipoyllysine + Thiamin diphosphate (R03316, EC 1.2.4.2). Catalysed by 2-oxoglutarate dehydrogenase E1 component: BKP57_04210. Alternatively: 2-Oxoglutarate + Enzyme N6-(lipoyl)lysine <=> [Dihydrolipoyllysine-residue succinyltransferase] S-succinyldihydrolipoyllysine + CO2 (R01700, EC 1.2.4.2). Catalysed by 2-oxoglutarate dehydrogenase E1 component: BKP57_04210.
5. [Dihydrolipoyllysine-residue succinyltransferase] S-succinyldihydrolipoyllysine <=> Succinyl-CoA + Enzyme N6-(dihydrolipoyl)lysine. Succinyl-CoA + Enzyme N6-(dihydrolipoyl)lysine <=> CoA + [Dihydrolipoyllysine-residue succinyltransferase] S-succinyldihydrolipoyllysine (R02570, EC 2.3.1.61). Catalysed by 2-oxoglutarate dehydrogenase E2 component (dihydrolipoamide succinyltransferase): BKP57_04205.
6. Enzyme N6-(dihydrolipoyl)lysine <=> Enzyme N6-(lipoyl)lysine. Enzyme N6-(dihydrolipoyl)lysine + NAD+ <=> Enzyme N6-(lipoyl)lysine + NADH + H+ (R07618, EC 1.8.1.4). Catalysed by dihydrolipoyl dehydrogenase: BKP57_00600, BKP57_13075, BKP57_19200.
7. Succinyl-CoA <=> Succinate. ATP + Succinate + CoA <=> ADP + Orthophosphate + Succinyl-CoA (R00405, EC 6.2.1.5). Catalysed by succinyl-CoA synthetase alpha subunit: BKP57_19845; succinyl-CoA synthetase beta subunit: BKP57_19840. Alternatively: Succinyl-CoA + Acetate <=> Acetyl-CoA + Succinate (R10343, EC 2.8.3.18). Catalysed by succinyl-CoA:acetate CoA-transferase: BKP57_09050.
8. Succinate <=> Fumarate. Quinone + Succinate <=> Hydroquinone + Fumarate (R02164, EC 1.3.5.1). Catalysed by succinate dehydrogenase flavoprotein subunit: BKP57_02255; succinate dehydrogenase iron-sulfur subunit: BKP57_02250; succinate dehydrogenase cytochrome b subunit: BKP57_02260.
9. Fumarate <=> (S)-Malate. (S)-Malate <=> Fumarate + H2O (R01082, EC 4.2.1.2). Catalysed by fumarate hydratase, class II: BKP57_04070.
10. (S)-Malate <=> Oxaloacetate. (S)-Malate + NAD+ <=> Oxaloacetate + NADH + H+ (R00342, EC 1.1.1.37). Catalysed by malate dehydrogenase: BKP57_02505.

Pyruvate oxidation, pyruvate => acetyl-CoA (module M00307, complete in this genome)
1. Pyruvate + Thiamin diphosphate => 2-(alpha-Hydroxyethyl)thiamine diphosphate. Pyruvate + Thiamin diphosphate <=> 2-(alpha-Hydroxyethyl)thiamine diphosphate + CO2 (R00014, EC 1.2.4.1). Catalysed by pyruvate dehydrogenase E1 component subunit alpha: BKP57_19185; pyruvate dehydrogenase E1 component subunit beta: BKP57_19190.
2. 2-(alpha-Hydroxyethyl)thiamine diphosphate + Enzyme N6-(lipoyl)lysine <=> [Dihydrolipoyllysine-residue acetyltransferase] S-acetyldihydrolipoyllysine + Thiamin diphosphate (R03270, EC 1.2.4.1). Catalysed by pyruvate dehydrogenase E1 component subunit alpha: BKP57_19185; pyruvate dehydrogenase E1 component subunit beta: BKP57_19190.
3. [Dihydrolipoyllysine-residue acetyltransferase] S-acetyldihydrolipoyllysine <=> Acetyl-CoA + Enzyme N6-(dihydrolipoyl)lysine. Acetyl-CoA + Enzyme N6-(dihydrolipoyl)lysine <=> CoA + [Dihydrolipoyllysine-residue acetyltransferase] S-acetyldihydrolipoyllysine (R02569, EC 2.3.1.12). Catalysed by pyruvate dehydrogenase E2 component (dihydrolipoyllysine-residue acetyltransferase): BKP57_18260, BKP57_19195.
* Alternative to steps 1-3: Pyruvate => Acetyl-CoA. Pyruvate + CoA + NAD+ <=> Acetyl-CoA + CO2 + NADH + H+ (R00209, EC 1.2.1.104). Catalysed by pyruvate dehydrogenase E1 component subunit alpha: BKP57_19185; pyruvate dehydrogenase E1 component subunit beta: BKP57_19190; dihydrolipoyl dehydrogenase: BKP57_00600, BKP57_13075, BKP57_19200; pyruvate dehydrogenase E2 component (dihydrolipoyllysine-residue acetyltransferase): BKP57_18260, BKP57_19195. Alternatively: 2 Reduced ferredoxin + Acetyl-CoA + CO2 + 2 H+ <=> 2 Oxidized ferredoxin + Pyruvate + CoA (R01196, EC 1.2.7.1). Catalysed by pyruvate-ferredoxin/flavodoxin oxidoreductase: BKP57_14190. Alternatively: Pyruvate + CoA + Oxidized flavodoxin <=> Acetyl-CoA + CO2 + Reduced flavodoxin (R10866, EC 1.2.8.1). Catalysed by pyruvate-ferredoxin/flavodoxin oxidoreductase: BKP57_14190.
4. Enzyme N6-(dihydrolipoyl)lysine <=> Enzyme N6-(lipoyl)lysine. Reaction R07618 (BKP57_00600, BKP57_13075, BKP57_19200), as in step 6 of module M00009.

Further reactions
* Oxaloacetate => Phosphoenolpyruvate. ATP + Oxaloacetate <=> ADP + Phosphoenolpyruvate + CO2 (R00341, EC 4.1.1.49). Catalysed by phosphoenolpyruvate carboxykinase (ATP): BKP57_02940.
* Pyruvate => Oxaloacetate. ATP + Pyruvate + HCO3- <=> ADP + Orthophosphate + Oxaloacetate (R00344, EC 6.4.1.1). Catalysed by pyruvate carboxylase: BKP57_19275.

Compounds on the reference map, across all species
Pyruvate; Acetyl-CoA; 2-Oxoglutarate; Oxaloacetate; Succinate; Thiamin diphosphate; Phosphoenolpyruvate; Succinyl-CoA; Fumarate; (S)-Malate; Citrate; Isocitrate; cis-Aconitate; 2-(alpha-Hydroxyethyl)thiamine diphosphate; Oxalosuccinate; 3-Carboxy-1-hydroxypropyl-ThPP; Enzyme N6-(lipoyl)lysine; Enzyme N6-(dihydrolipoyl)lysine; [Dihydrolipoyllysine-residue succinyltransferase] S-succinyldihydrolipoyllysine; [Dihydrolipoyllysine-residue acetyltransferase] S-acetyldihydrolipoyllysine

Modules complete in this genome
* Citrate cycle, first carbon oxidation, oxaloacetate => 2-oxoglutarate (M00010)
* Citrate cycle, second carbon oxidation, 2-oxoglutarate => oxaloacetate (M00011)
* Gluconeogenesis, oxaloacetate => fructose-6P (M00003)
* Citrate cycle (TCA cycle, Krebs cycle) (M00009)
* Pyruvate oxidation, pyruvate => acetyl-CoA (M00307)
* Methylcitrate cycle (M00982)

Related pathways
* Glycolysis / Gluconeogenesis; Ascorbate and aldarate metabolism; Fatty acid biosynthesis; Fatty acid degradation; Oxidative phosphorylation; Arginine biosynthesis; Alanine, aspartate and glutamate metabolism; Valine, leucine and isoleucine degradation; Tyrosine metabolism; D-Amino acid metabolism; Glyoxylate and dicarboxylate metabolism
